Tetrahydrofolylpolyglutamate biosynthesis in Hanseniaspora opuntiae

Class: Cofactor biosynthesis. Proteins placed by automatic annotation (unreviewed entries).

Member: tetrahydrofolate synthase (EC 6.3.2.17). Genes: AWRI3578_g846 (A0A1E5RSF2)
  (6S)-5,6,7,8-tetrahydrofolyl-(gamma-L-Glu)(n) + L-glutamate + ATP = (6S)-5,6,7,8-tetrahydrofolyl-(gamma-L-Glu)(n+1) + ADP + phosphate + H(+) [RHEA:10580]
Other members. Genes: AWRI3578_g303 (A0A1E5RWP3)
